MapMan bin: Vesicle trafficking > exocytic trafficking > Exocyst complex > component SEC10
Species: Capsicum annuum
Database: MapMan bin assignment (PLAZA 5.0)
Identifier: 22.5.1.6
Parent bin: Vesicle trafficking > exocytic trafficking > Exocyst complex

Genes assigned to this bin (3):
- CAN.G165.6
- CAN.G45.13
- CAN.G77.8
